A KEGG organism pathway
Organism: Paenibacillus barcinonensis (Prokaryotes > Bacteria > Bacilli > Paenibacillus)
Projected from a reference pathway through KEGG orthologs, so not all of it need apply to this organism.

Reactions:
- 2-Oxo-3-hydroxy-4-phosphobutanoate <=> O-Phospho-4-hydroxy-L-threonine. O-Phospho-4-hydroxy-L-threonine + 2-Oxoglutarate <=> 2-Oxo-3-hydroxy-4-phosphobutanoate + L-Glutamate (R05085, EC 2.6.1.52). Catalysed by phosphoserine aminotransferase: serC (HUB98_25515).
- D-Ribose 5-phosphate + D-Glyceraldehyde 3-phosphate + L-Glutamine => Pyridoxal phosphate. D-Ribose 5-phosphate + D-Glyceraldehyde 3-phosphate + L-Glutamine <=> Pyridoxal phosphate + L-Glutamate + 3 H2O + Orthophosphate (R10089, EC 4.3.3.6). Catalysed by pyridoxal 5'-phosphate synthase pdxS subunit: pdxS (HUB98_17505); pyridoxal 5'-phosphate synthase pdxT subunit: pdxT (HUB98_17510).
- O-Phospho-4-hydroxy-L-threonine => 4-Hydroxy-L-threonine. O-Phospho-4-hydroxy-L-threonine + H2O <=> 4-Hydroxy-L-threonine + Orthophosphate (R05086, EC 4.2.3.1). Catalysed by threonine synthase: HUB98_10830.
- Pyridoxal => Pyridoxal phosphate. ATP + Pyridoxal <=> ADP + Pyridoxal phosphate (R00174, EC 2.7.1.35). Catalysed by pyridoxine kinase: thiD (HUB98_13035).
- Pyridoxine => Pyridoxine phosphate. ATP + Pyridoxine <=> ADP + Pyridoxine phosphate (R01909, EC 2.7.1.35). Catalysed by pyridoxine kinase: thiD.
- Pyridoxamine => Pyridoxamine phosphate. ATP + Pyridoxamine <=> ADP + Pyridoxamine phosphate (R02493, EC 2.7.1.35). Catalysed by pyridoxine kinase: thiD.

This pathway is Vitamin B6 metabolism - Paenibacillus barcinonensis.
KEGG pathway pbac00750
Class: Metabolism > Metabolism of cofactors and vitamins

Modules complete in this genome:
- Pyridoxal phosphate biosynthesis, R5P + glyceraldehyde-3P + glutamine => pyridoxal-P (M00916)
